Amino acid metabolism

Organism: Aegilops tauschii
Source: Plant Reactome R-ATA-2744343; GO: amino acid metabolic process (GO:0006520)

Inferred computationally, by protein orthology, from the curated rice pathway; names of forms and residue numbers follow that pathway's proteins.

Part of: Metabolism and regulation
Child pathways:
- Citrulline-nitric oxide cycle
- Methionine salvage pathway
- S-adenosyl-L-methionine cycle
- S-methylmethionine cycle
- Amino acid biosynthesis
- Amino acid catabolism

Members (sub-pathways included) (219): AET1Gv20178900, AET1Gv20230700, AET1Gv20482000, AET1Gv20529200, AET1Gv20541700, AET1Gv20544600, AET1Gv20853600, AET1Gv20896400, AET2Gv20152300, AET2Gv20165500, AET2Gv20165700, AET2Gv20521600, AET2Gv20565900, AET2Gv20643700, AET2Gv20796200, AET2Gv20853300, AET2Gv20886400, AET2Gv20919300, AET2Gv21039500, AET2Gv21054100, AET2Gv21114800, AET2Gv21124400, AET2Gv21188900, AET2Gv21232200, AET2Gv21244000, AET3Gv20188600, AET3Gv20367400, AET3Gv20448900, AET3Gv20496900, AET3Gv20629700, AET3Gv20679800, AET3Gv20700900, AET3Gv20765300, AET3Gv20984700, AET3Gv21114300, AET4Gv20094400, AET4Gv20163600, AET4Gv20167600, AET4Gv20222600, AET4Gv20505300, AET4Gv20654900, AET4Gv20688200, AET4Gv20757400, AET4Gv20777800, AET4Gv20778000, AET4Gv20818400, AET4Gv20822800, AET5Gv20157600, AET5Gv20370700, AET5Gv20425600, AET5Gv20460600, AET5Gv20704900, AET5Gv20876200, AET5Gv20922000, AET5Gv20989600, AET5Gv21098400, AET5Gv21126000, AET6Gv20029100, AET6Gv20397000, AET6Gv20428400, AET6Gv20632400, AET6Gv20696300, AET6Gv20724500, AET6Gv20745500, AET6Gv20858300, AET6Gv20930700, AET6Gv20942700, AET6Gv21012900, AET7Gv20104500, AET7Gv20354800, AET7Gv20557900, AET7Gv20622000, AET7Gv20671000, AET7Gv20678000, AET7Gv20844100, AET7Gv20851100, AET7Gv21134000, AET7Gv21138300, AET7Gv21172600, LOC109731414, LOC109731770, LOC109732187, LOC109732737, LOC109733233, LOC109733433, LOC109733590, LOC109734314, LOC109734999, LOC109735417, LOC109735601, LOC109735805, LOC109736031, LOC109737524, LOC109738631, LOC109738666, LOC109738766, LOC109739968, LOC109740099, LOC109740105, LOC109740629, LOC109740989, LOC109741506, LOC109741801, LOC109742142, LOC109742278, LOC109742354, LOC109742681, LOC109742879, LOC109742996, LOC109743551, LOC109743671, LOC109743717, LOC109743840, LOC109744454, LOC109744476, LOC109744615, LOC109745855, LOC109746718, LOC109747304, LOC109747536, LOC109747588, LOC109749016, LOC109749728, LOC109749918, LOC109749955, LOC109750037, LOC109750068, LOC109750663, LOC109750691, LOC109751016, LOC109751184, LOC109751503, LOC109752959, LOC109753918, LOC109753986, LOC109754386, LOC109754578, LOC109754694, LOC109756002, LOC109756105, LOC109756119, LOC109757378, LOC109757561, LOC109757657, LOC109757810, LOC109757942, LOC109758292, LOC109758460, LOC109758467, LOC109758886, LOC109759040, LOC109759788, LOC109760356, LOC109760414, LOC109761205, LOC109761903, LOC109761920, LOC109762471, LOC109762529, LOC109762640, LOC109762925, LOC109763560, LOC109763653, LOC109764102, LOC109764583, LOC109765272, LOC109765608, LOC109765984, LOC109766082, LOC109766236, LOC109766279, LOC109766559, LOC109767967, LOC109768500, LOC109769566, LOC109769734, LOC109769879, LOC109770107, LOC109770172, LOC109770177, LOC109770233, LOC109770764, LOC109770951, LOC109770952, LOC109771574, LOC109772852, LOC109772860, LOC109773327, LOC109773709, LOC109773867, LOC109774111, LOC109774117, LOC109774479, LOC109774526, LOC109775609, LOC109775616, LOC109775662, LOC109776567, LOC109777187, LOC109778526, LOC109778624, LOC109778914, LOC109779498, LOC109779711, LOC109779912, LOC109780064, LOC109780418, LOC109780465, LOC109780664, LOC109781498, LOC109782348, LOC109783629, LOC109784068, LOC109784280, LOC109784525, LOC109784663, LOC109785558, LOC109785695, LOC109786447